One subsystem of EMBL GEMs Rhizobacter gummiphilus NS21, a genome-scale metabolic model of Rhizobacter gummiphilus NS21: 12 reactions and 5 genes.
The model file names no subsystems; reactions are grouped by the subsystem or pathway that their identifiers have in BiGG, VMH, KEGG or MetaCyc, so a group may be only a fragment of its pathway.

1. 2 aminoadipate transaminase, EC 2.6.1.39
   L-Glutamate + 2 Oxoadipate <=> 2-Oxoglutarate + L 2 Aminoadipate  (cytosol)

2. D Lysine2 oxoglutarate aminotransferase
   2-Oxoglutarate + D-Lysine <=> D-Glutamate + 6-Amino-2-oxohexanoate  (cytosol)
   Genes: WP_085753791.1

3. PPD2CSPp spontaneous cyclization reaction
   6-Amino-2-oxohexanoate <=> H2O + Delta1-Piperideine-2-carboxylate  (cytosol)

4. L PipecolateNADP 2 oxidoreductase, EC 1.5.1.21
   H+ + NADPH + Delta1-Piperideine-2-carboxylate => NADP+ + L-Pipecolate  (cytosol)

5. L Pipecolateoxygen 1 6 oxidoreductase, EC 1.5.3.7
   O2 + L-Pipecolate => H+ + Hydrogen peroxide + 2,3,4,5-Tetrahydropyridine-2-carboxylate  (cytosol)

6. AAPSAS, EC 1.2.1.31, 1.4.1.18
   H+ + H2O + 2,3,4,5-Tetrahydropyridine-2-carboxylate <=> L 2 Aminoadipate 6 semialdehyde  (cytosol)

7. L-aminoadipate-semialdehyde dehydrogenase (NADH), EC 1.2.1.31
   H2O + NAD+ + L 2 Aminoadipate 6 semialdehyde => 2 H+ + NADH + L 2 Aminoadipate  (cytosol)
   Genes: WP_085751645.1

8. D Lysinepyruvate aminotransferase
   Pyruvate + D-Lysine <=> D-Alanine + 6-Amino-2-oxohexanoate  (cytosol)
   Genes: WP_085753791.1

9. Lysine racemase, EC 5.1.1.9
   L-Lysine <=> D-Lysine  (cytosol)

10. 2 Oxoadipatelipoamde 2 oxidoreductase decarboxylating and acceptor succinylating, EC 1.2.4.2
   H+ + 2 Oxoadipate + Lipoamide => CO2 + S-Glutaryldihydrolipoamide  (cytosol)
   Genes: WP_085750984.1

11. Glutaryl CoAdihydrolipoamide S succinyltransferase, EC 2.3.1.61
   CoA + S-Glutaryldihydrolipoamide => Dihydrolipoamide + Glutaryl-CoA  (cytosol)
   Genes: WP_085750983.1

12. Glutaryl-CoA dehydrogenase (citosol), EC 1.3.99.7
   FAD + H+ + Glutaryl-CoA => Crotonoyl-CoA + CO2 + FADH2  (cytosol)
   Genes: WP_085753182.1

Subsystem: Lysine metabolism